Type VI secretion system in Gloeobacter violaceus PCC 7421

Genome GCF_000011385.1 (Cyanobacteriota); 2 of 25 orthologous groups present.

- TssI, Type VI secretion system spike component VgrG/TssI (COG3501): GLL_RS02220 (WP_011140428.1, 557 aa)
- Fha1, Type VI secretion system component, contains N-terminal FHA domain (COG3456): GLL_RS23380 (WP_011140435.1, 378 aa)
Not found in this genome: TssA (COG3515), TssB (COG3516), TssC (COG3517), TssD (COG3157), TssE (COG3518), TssF (COG3519), TssG (COG3520), TssJ (COG3521), TssK (COG3522), TssL (COG3455), TssM (COG3523), TssN (COG6047), TssO (COG6048), PAAR (COG4104), TagF (COG3913), TagJ (COG4455), TagO (COG6040), Tai4 (COG6045), Tsi6 (COG6042), Tsi6 (COG6043), TsiV (COG6046), Tae4 (COG6044), VasL (COG6041)
